A KEGG organism pathway
Organism: Lichenostomus cassidix (helmeted honeyeater)
Derived from the reference map by orthology, which does not show that the pathway is active here.
Only part of this genome's gene assignments is listed here.

Reactions:
  L-Glutamine => Ammonia + L-Glutamate. L-Glutamine + H2O <=> L-Glutamate + Ammonia (R00256, EC 6.3.5.5). Catalysed by carbamoyl-phosphate synthase / aspartate carbamoyltransferase / dihydroorotase: CAD (146440581).
  L-Glutamine => Carbamoyl phosphate. 2 ATP + L-Glutamine + HCO3- + H2O <=> 2 ADP + Orthophosphate + L-Glutamate + Carbamoyl phosphate (R00575, EC 6.3.5.5). Catalysed by carbamoyl-phosphate synthase / aspartate carbamoyltransferase / dihydroorotase: CAD.
  L-Aspartate => N-Carbamoyl-L-aspartate. Carbamoyl phosphate + L-Aspartate <=> Orthophosphate + N-Carbamoyl-L-aspartate (R01397, EC 2.1.3.2). Catalysed by carbamoyl-phosphate synthase / aspartate carbamoyltransferase / dihydroorotase: CAD.
  L-Aspartate => N-(L-Arginino)succinate. ATP + L-Citrulline + L-Aspartate <=> AMP + Diphosphate + N-(L-Arginino)succinate (R01954, EC 6.3.4.5). Catalysed by argininosuccinate synthase: ASS1 (146429893).
  N-Acetylaspartylglutamate => N-Acetyl-L-aspartate. N-Acetylaspartylglutamate + H2O <=> N-Acetyl-L-aspartate + L-Glutamate (R10687, EC 3.4.17.21). Catalysed by glutamate carboxypeptidase II (folate hydrolase 1): LOC146445001 (146445001).
  N-Acetylaspartylglutamylglutamate => N-Acetylaspartylglutamate. N-Acetylaspartylglutamylglutamate + H2O <=> N-Acetylaspartylglutamate + L-Glutamate (R10688, EC 3.4.17.21). Catalysed by glutamate carboxypeptidase II (folate hydrolase 1): LOC146445001.

This pathway is Alanine, aspartate and glutamate metabolism - Lichenostomus cassidix (helmeted honeyeater).
KEGG pathway lcai00250
Class: Metabolism > Amino acid metabolism
